# Bostr.0556s0351 targets

Organism: Boechera stricta
Source: PlantRegMap
Method: promoter scan with the factor's binding motif, no further support

Genes with the motif in their promoter (378):
Bostr.29223s0085, Bostr.16335s0021, Bostr.15697s0173, Bostr.0556s0006, Bostr.3148s0252, Bostr.7867s0539, Bostr.12659s0336, Bostr.2902s0013, Bostr.28243s0031, Bostr.26833s0239, Bostr.14419s0028, Bostr.26527s0249, Bostr.7867s0202, Bostr.4824s0074, Bostr.18351s0325, Bostr.15697s0154, Bostr.4104s0001, Bostr.7128s0089, Bostr.23794s0047, Bostr.25542s0058, Bostr.7128s0580, Bostr.6864s0123, Bostr.5763s0079, Bostr.15697s0400, Bostr.0568s0427,
Bostr.0568s0159, Bostr.29223s0074, Bostr.26833s0757, Bostr.29223s0127, Bostr.25463s0159, Bostr.26833s0256, Bostr.6864s0105, Bostr.20129s0256, Bostr.25463s0172, Bostr.30057s0078, Bostr.23794s0693, Bostr.25219s0425, Bostr.26833s0623, Bostr.27895s0039, Bostr.19424s0961, Bostr.8819s0022, Bostr.12302s0062, Bostr.12659s0175, Bostr.18473s0264, Bostr.19424s0244, Bostr.29044s0038, Bostr.13404s0083, Bostr.26326s0055, Bostr.13671s0297, Bostr.3640s0155,
Bostr.0697s0084, Bostr.22157s0160, Bostr.7867s1438, Bostr.15697s0321, Bostr.22252s0002, Bostr.3359s0180, Bostr.18351s0162, Bostr.0568s0358, Bostr.15774s0292, Bostr.26833s0948, Bostr.0568s0028, Bostr.22252s0257, Bostr.20903s0134, Bostr.2392s0004, Bostr.19424s0187, Bostr.25993s0235, Bostr.12659s0071, Bostr.19424s0392, Bostr.19424s0747, Bostr.19424s0186, Bostr.28625s0225, Bostr.26833s0528, Bostr.26675s0357, Bostr.0697s0140, Bostr.21382s0001,
Bostr.13404s0078, Bostr.30275s0111, Bostr.18351s0145, Bostr.7867s0427, Bostr.0556s0634, Bostr.7867s0570, Bostr.25463s0067, Bostr.15774s0067, Bostr.27991s0012, Bostr.18351s0067, Bostr.3288s0143, Bostr.7867s0804, Bostr.7816s0001, Bostr.25993s0280, Bostr.7867s0370, Bostr.26959s0067, Bostr.3148s0151, Bostr.26326s0065, Bostr.12302s0157, Bostr.13671s0018, Bostr.10064s0034, Bostr.19424s0516, Bostr.26959s0045, Bostr.18351s0268, Bostr.12659s0351,
Bostr.13671s0252, Bostr.30275s0145, Bostr.25542s0072, Bostr.0597s0095, Bostr.26527s0183, Bostr.26675s0240, Bostr.26833s0728, Bostr.10199s0035, Bostr.25570s0002, Bostr.20129s0252, Bostr.26833s0514, Bostr.26959s0063, Bostr.18473s0182, Bostr.0597s0056, Bostr.0556s0519, Bostr.20129s0479, Bostr.18473s0128, Bostr.26833s0808, Bostr.1460s0019, Bostr.3745s0001, Bostr.19424s0306, Bostr.7867s0955, Bostr.19424s0031, Bostr.30275s0294, Bostr.20903s0076,
Bostr.19424s0240, Bostr.2128s0068, Bostr.19424s0716, Bostr.28243s0035, Bostr.25219s0508, Bostr.18351s0119, Bostr.26833s0131, Bostr.0568s0087, Bostr.7867s1397, Bostr.26959s0013, Bostr.13158s0151, Bostr.7305s0078, Bostr.23794s0234, Bostr.10689s0126, Bostr.7903s0146, Bostr.12659s0196, Bostr.7365s0019, Bostr.10058s0040, Bostr.27895s0055, Bostr.10040s0120, Bostr.1460s0024, Bostr.12302s0017, Bostr.12659s0259, Bostr.10040s0303, Bostr.27895s0109,
Bostr.18473s0206, Bostr.24513s0062, Bostr.0556s0686, Bostr.2021s0004, Bostr.1460s0162, Bostr.18351s0144, Bostr.29505s0022, Bostr.15774s0143, Bostr.19424s0547, Bostr.24399s0003, Bostr.7867s0283, Bostr.2021s0102, Bostr.7128s0388, Bostr.20129s0283, Bostr.1460s0018, Bostr.26527s0318, Bostr.5325s0023, Bostr.8169s0044, Bostr.25993s0102, Bostr.12659s0061, Bostr.2618s0001, Bostr.6758s0060, Bostr.2128s0002, Bostr.30275s0341, Bostr.2567s0001,
Bostr.2570s0307, Bostr.2128s0066, Bostr.19424s0222, Bostr.20903s0084, Bostr.18473s0119, Bostr.20505s0113, Bostr.7867s0553, Bostr.25219s0119, Bostr.9686s0008, Bostr.10199s0009, Bostr.23794s0563, Bostr.23794s0110, Bostr.0556s0094, Bostr.2392s0005, Bostr.10199s0036, Bostr.6864s0253, Bostr.18351s0209, Bostr.23794s0404, Bostr.3359s0087, Bostr.18473s0304, Bostr.5325s0001, Bostr.28625s0176, Bostr.28625s0142, Bostr.13129s0440, Bostr.29223s0154,
Bostr.2570s0076, Bostr.30275s0396, Bostr.20129s0332, Bostr.12645s0005, Bostr.12302s0042, Bostr.10199s0105, Bostr.7200s0072, Bostr.13129s0147, Bostr.18351s0261, Bostr.29827s0054, Bostr.2570s0209, Bostr.13671s0422, Bostr.2128s0034, Bostr.13671s0030, Bostr.25542s0003, Bostr.20129s0352, Bostr.29223s0073, Bostr.20903s0085, Bostr.20129s0470, Bostr.9638s0035, Bostr.26675s0227, Bostr.7867s0926, Bostr.19046s0001, Bostr.19424s0793, Bostr.12302s0022,
Bostr.9345s0052, Bostr.3640s0063, Bostr.2902s0325, Bostr.28625s0104, Bostr.7128s0167, Bostr.20129s0131, Bostr.17016s0013, Bostr.20055s0008, Bostr.12659s0411, Bostr.0568s0536, Bostr.20129s0163, Bostr.7128s0037, Bostr.21234s0001, Bostr.7867s0569, Bostr.12722s0012, Bostr.30057s0032, Bostr.3359s0009, Bostr.0568s0422, Bostr.1460s0133, Bostr.26833s0742, Bostr.19427s0052, Bostr.10040s0314, Bostr.13175s0070, Bostr.10689s0093, Bostr.21132s0001,
Bostr.27991s0104, Bostr.0556s0737, Bostr.26833s0527, Bostr.2570s0172, Bostr.25463s0251, Bostr.23794s0103, Bostr.11793s0110, Bostr.25542s0220, Bostr.25219s0419, Bostr.13671s0090, Bostr.0556s0458, Bostr.17016s0022, Bostr.7867s1312, Bostr.19424s0434, Bostr.6251s0033, Bostr.20129s0059, Bostr.30275s0385, Bostr.29223s0183, Bostr.13671s0116, Bostr.29827s0055, Bostr.12659s0122, Bostr.12302s0089, Bostr.19424s0018, Bostr.0597s0190, Bostr.7867s1517,
Bostr.26833s0866, Bostr.28625s0192, Bostr.3288s0203, Bostr.20505s0184, Bostr.18473s0394, Bostr.29514s0035, Bostr.6864s0087, Bostr.5763s0089, Bostr.27895s0023, Bostr.26959s0118, Bostr.0556s0189, Bostr.25463s0061, Bostr.13129s0164, Bostr.20903s0082, Bostr.0556s0672, Bostr.18473s0265, Bostr.19424s0649, Bostr.19424s0429, Bostr.0568s0086, Bostr.3288s0043, Bostr.1040s0057, Bostr.11781s0001, Bostr.2983s0029, Bostr.19424s1014, Bostr.25375s0001,
Bostr.6251s0117, Bostr.7365s0045, Bostr.19424s0286, Bostr.4824s0004, Bostr.24513s0180, Bostr.25993s0230, Bostr.0556s0579, Bostr.23794s0380, Bostr.25463s0338, Bostr.7867s0880, Bostr.5325s0129, Bostr.7867s0812, Bostr.25463s0347, Bostr.3288s0200, Bostr.0697s0127, Bostr.10040s0108, Bostr.25219s0048, Bostr.3148s0202, Bostr.26675s0228, Bostr.2983s0052, Bostr.7867s0602, Bostr.7867s1048, Bostr.26675s0445, Bostr.21132s0006, Bostr.18473s0292,
Bostr.15516s0001, Bostr.25542s0210, Bostr.2570s0019, Bostr.12659s0350, Bostr.25993s0488, Bostr.26527s0337, Bostr.10040s0324, Bostr.12302s0066, Bostr.13083s0024, Bostr.26959s0366, Bostr.7867s0385, Bostr.19424s0014, Bostr.7867s0552, Bostr.26527s0351, Bostr.26959s0370, Bostr.7867s0371, Bostr.13129s0208, Bostr.15774s0300, Bostr.13129s0438, Bostr.23794s0706, Bostr.24513s0117, Bostr.12911s0004, Bostr.20903s0054, Bostr.12302s0119, Bostr.11793s0131,
Bostr.7867s0468, Bostr.8169s0031, Bostr.10199s0160, Bostr.0556s0480, Bostr.15697s0054, Bostr.26833s0381, Bostr.3148s0119, Bostr.0556s0474, Bostr.10058s0012, Bostr.19424s0117, Bostr.23794s0816, Bostr.16335s0048, Bostr.26675s0231, Bostr.2902s0009, Bostr.7867s1285, Bostr.15774s0237, Bostr.14547s0014, Bostr.26833s0620, Bostr.20129s0475, Bostr.7867s0811, Bostr.13129s0249, Bostr.26675s0446, Bostr.19046s0051, Bostr.6758s0063, Bostr.0556s0632,
Bostr.19046s0003, Bostr.25993s0417, Bostr.22157s0028
